Organism: Saprolegnia parasitica CBS 223.65. Proteins placed by automatic annotation (unreviewed entries).

Sub-pathway: 5-aminolevulinate from glycine
Step 1 of 1: 5-aminolevulinate synthase (EC 2.3.1.37). Genes: SPRG_08192 (A0A067C6I3)
  succinyl-CoA + glycine + H(+) = 5-aminolevulinate + CO2 + CoA [RHEA:12921]

Sub-pathway: coproporphyrinogen-III from 5-aminolevulinate
Step 1 of 4: porphobilinogen synthase (EC 4.2.1.24). Genes: SPRG_13380 (A0A067BSR7)
  2 5-aminolevulinate = porphobilinogen + 2 H2O + H(+) [RHEA:24064]
Step 3 of 4: uroporphyrinogen-III synthase (EC 4.2.1.75). Genes: SPRG_00107 (A0A067D9F2)
  hydroxymethylbilane = uroporphyrinogen III + H2O [RHEA:18965]

Sub-pathway: protoporphyrin-IX from protoporphyrinogen-IX
Step 1 of 1: protoporphyrinogen oxidase (EC 1.3.3.4). Genes: SPRG_06369 (A0A067CC36)
  protoporphyrinogen IX + 3 O2 = protoporphyrin IX + 3 H2O2 [RHEA:25576]

Not placed at a step:
Other members. Genes: SPRG_02563 (A0A067CUD7)

Pathway: protoporphyrin-IX biosynthesis (porphyrin-containing compound metabolism) in Saprolegnia parasitica CBS 223.65.
